Fatty acid biosynthesis - Streptomyces qaidamensis
KEGG pathway stsi00061
Organism: Streptomyces qaidamensis (Prokaryotes > Bacteria > Actinomycetota > Streptomyces)
Projected from a reference pathway through KEGG orthologs, so not all of it need apply to this organism.
Class: Metabolism > Lipid metabolism

## Fatty acid biosynthesis, initiation (module M00082, partly present)
1) Acetyl-CoA <=> Malonyl-CoA. ATP + Acetyl-CoA + HCO3- <=> ADP + Orthophosphate + Malonyl-CoA (R00742, EC 6.4.1.2). Catalysed by acetyl-CoA/propionyl-CoA/long-chain acyl-CoA carboxylase, biotin carboxylase, biotin carboxyl carrier protein: A4E84_25420.
2) Malonyl-CoA => Malonyl-[acyl-carrier protein]. Malonyl-CoA + Acyl-carrier protein <=> CoA + Malonyl-[acyl-carrier protein] (R01626, EC 2.3.1.39). Catalysed by [acyl-carrier-protein] S-malonyltransferase: A4E84_12440.
3) From the substrate of step 1: Acetyl-CoA => Acetyl-[acyl-carrier protein]. Reaction R01624. No gene is listed for this step.
4) Acetyl-[acyl-carrier protein] + Malonyl-[acyl-carrier protein] => Acetoacetyl-[acp]. Acetyl-[acyl-carrier protein] + Malonyl-[acyl-carrier protein] <=> Acetoacetyl-[acp] + CO2 + Acyl-carrier protein (R04355, EC 2.3.1.179). Catalysed by 3-oxoacyl-[acyl-carrier-protein] synthase II: A4E84_12455, A4E84_22110.
  Alternative to steps 3-4: Acetyl-CoA + Malonyl-[acyl-carrier protein] => Acetoacetyl-[acp]. Acetyl-CoA + Malonyl-[acyl-carrier protein] <=> Acetoacetyl-[acp] + CoA + CO2 (R10707, EC 2.3.1.180). Catalysed by 3-oxoacyl-[acyl-carrier-protein] synthase III: A4E84_12445, A4E84_33745.

## Further reactions
  Acetoacetyl-[acp] <=> (3R)-3-Hydroxybutanoyl-[acyl-carrier protein]. (3R)-3-Hydroxybutanoyl-[acyl-carrier protein] + NADP+ <=> Acetoacetyl-[acp] + NADPH + H+ (R04533, EC 1.1.1.100). Catalysed by 3-oxoacyl-[acyl-carrier protein] reductase: A4E84_06285, A4E84_06590, A4E84_09155, A4E84_09240, fabG (A4E84_23420), A4E84_29415, A4E84_32395.
  Butyryl-[acp] + Malonyl-[acyl-carrier protein] => 3-Oxohexanoyl-[acp]. Butyryl-[acp] + Malonyl-[acyl-carrier protein] <=> 3-Oxohexanoyl-[acp] + CO2 + Acyl-carrier protein (R04952, EC 2.3.1.179). Catalysed by 3-oxoacyl-[acyl-carrier-protein] synthase II: A4E84_12455, A4E84_22110.
  3-Oxohexanoyl-[acp] <=> (3R)-3-Hydroxyhexanoyl-[acyl-carrier protein]. (3R)-3-Hydroxyhexanoyl-[acyl-carrier protein] + NADP+ <=> 3-Oxohexanoyl-[acp] + NADPH + H+ (R04953, EC 1.1.1.100). Catalysed by 3-oxoacyl-[acyl-carrier protein] reductase: A4E84_06285, A4E84_06590, A4E84_09155, A4E84_09240, fabG, A4E84_29415, A4E84_32395.
  Hexanoyl-[acp] + Malonyl-[acyl-carrier protein] => 3-Oxooctanoyl-[acp]. Hexanoyl-[acp] + Malonyl-[acyl-carrier protein] <=> 3-Oxooctanoyl-[acp] + CO2 + Acyl-carrier protein (R04957, EC 2.3.1.179). Catalysed by 3-oxoacyl-[acyl-carrier-protein] synthase II: A4E84_12455, A4E84_22110.
  3-Oxooctanoyl-[acp] <=> (3R)-3-Hydroxyoctanoyl-[acyl-carrier protein]. (3R)-3-Hydroxyoctanoyl-[acyl-carrier protein] + NADP+ <=> 3-Oxooctanoyl-[acp] + NADPH + H+ (R04536, EC 1.1.1.100). Catalysed by 3-oxoacyl-[acyl-carrier protein] reductase: A4E84_06285, A4E84_06590, A4E84_09155, A4E84_09240, fabG, A4E84_29415, A4E84_32395.
  Octanoyl-[acp] + Malonyl-[acyl-carrier protein] => 3-Oxodecanoyl-[acp]. Octanoyl-[acp] + Malonyl-[acyl-carrier protein] <=> 3-Oxodecanoyl-[acp] + CO2 + Acyl-carrier protein (R04960, EC 2.3.1.179). Catalysed by 3-oxoacyl-[acyl-carrier-protein] synthase II: A4E84_12455, A4E84_22110.
  3-Oxodecanoyl-[acp] <=> (3R)-3-Hydroxydecanoyl-[acyl-carrier protein]. (3R)-3-Hydroxydecanoyl-[acyl-carrier protein] + NADP+ <=> 3-Oxodecanoyl-[acp] + NADPH (R04534, EC 1.1.1.100). Catalysed by 3-oxoacyl-[acyl-carrier protein] reductase: A4E84_06285, A4E84_06590, A4E84_09155, A4E84_09240, fabG, A4E84_29415, A4E84_32395.
  Decanoyl-[acp] + Malonyl-[acyl-carrier protein] => 3-Oxododecanoyl-[acp]. Decanoyl-[acp] + Malonyl-[acyl-carrier protein] <=> 3-Oxododecanoyl-[acp] + CO2 + Acyl-carrier protein (R04963, EC 2.3.1.179). Catalysed by 3-oxoacyl-[acyl-carrier-protein] synthase II: A4E84_12455, A4E84_22110.
  3-Oxododecanoyl-[acp] <=> (3R)-3-Hydroxydodecanoyl-[acyl-carrier protein]. (3R)-3-Hydroxydodecanoyl-[acyl-carrier protein] + NADP+ <=> 3-Oxododecanoyl-[acp] + NADPH + H+ (R04964, EC 1.1.1.100). Catalysed by 3-oxoacyl-[acyl-carrier protein] reductase: A4E84_06285, A4E84_06590, A4E84_09155, A4E84_09240, fabG, A4E84_29415, A4E84_32395.
  Dodecanoyl-[acyl-carrier protein] + Malonyl-[acyl-carrier protein] => 3-Oxotetradecanoyl-[acp]. Dodecanoyl-[acyl-carrier protein] + Malonyl-[acyl-carrier protein] <=> 3-Oxotetradecanoyl-[acp] + CO2 + Acyl-carrier protein (R04726, EC 2.3.1.179). Catalysed by 3-oxoacyl-[acyl-carrier-protein] synthase II: A4E84_12455, A4E84_22110.
  3-Oxotetradecanoyl-[acp] <=> (3R)-3-Hydroxytetradecanoyl-[acyl-carrier protein]. (3R)-3-Hydroxytetradecanoyl-[acyl-carrier protein] + NADP+ <=> 3-Oxotetradecanoyl-[acp] + NADPH + H+ (R04566, EC 1.1.1.100). Catalysed by 3-oxoacyl-[acyl-carrier protein] reductase: A4E84_06285, A4E84_06590, A4E84_09155, A4E84_09240, fabG, A4E84_29415, A4E84_32395.
  Tetradecanoyl-[acp] + Malonyl-[acyl-carrier protein] => 3-Oxohexadecanoyl-[acp]. Tetradecanoyl-[acp] + Malonyl-[acyl-carrier protein] <=> 3-Oxohexadecanoyl-[acp] + CO2 + Acyl-carrier protein (R04968, EC 2.3.1.179). Catalysed by 3-oxoacyl-[acyl-carrier-protein] synthase II: A4E84_12455, A4E84_22110.
  3-Oxohexadecanoyl-[acp] <=> (3R)-3-Hydroxypalmitoyl-[acyl-carrier protein]. (3R)-3-Hydroxypalmitoyl-[acyl-carrier protein] + NADP+ <=> 3-Oxohexadecanoyl-[acp] + NADPH + H+ (R04543, EC 1.1.1.100). Catalysed by 3-oxoacyl-[acyl-carrier protein] reductase: A4E84_06285, A4E84_06590, A4E84_09155, A4E84_09240, fabG, A4E84_29415, A4E84_32395.
  Hexadecanoic acid => Palmitoyl-CoA. ATP + Hexadecanoic acid + CoA <=> AMP + Palmitoyl-CoA + Diphosphate (R01280, EC 6.2.1.3). Catalysed by long-chain-fatty-acid---CoA ligase: A4E84_02140, A4E84_02730, A4E84_08470, A4E84_11000, A4E84_13415, A4E84_14300, A4E84_23430, A4E84_32310, A4E84_33680, A4E84_36495.
  Acyl-[acyl-carrier protein] + Malonyl-[acyl-carrier protein] => 3-Oxoacyl-[acyl-carrier protein]. Acyl-[acyl-carrier protein] + Malonyl-[acyl-carrier protein] <=> 3-Oxoacyl-[acyl-carrier protein] + CO2 + Acyl-carrier protein (R02768, EC 2.3.1.179). Catalysed by 3-oxoacyl-[acyl-carrier-protein] synthase II: A4E84_12455, A4E84_22110.
  3-Oxoacyl-[acyl-carrier protein] <=> (3R)-3-Hydroxyacyl-[acyl-carrier protein]. (3R)-3-Hydroxyacyl-[acyl-carrier protein] + NADP+ <=> 3-Oxoacyl-[acyl-carrier protein] + NADPH + H+ (R02767, EC 1.1.1.100). Catalysed by 3-oxoacyl-[acyl-carrier protein] reductase: A4E84_06285, A4E84_06590, A4E84_09155, A4E84_09240, fabG, A4E84_29415, A4E84_32395.
  Hexadecanoyl-[acp] + Malonyl-[acyl-carrier protein] => 3-Oxostearoyl-[acp]. Hexadecanoyl-[acp] + Malonyl-[acyl-carrier protein] <=> 3-Oxostearoyl-[acp] + Acyl-carrier protein + CO2 (R07762, EC 2.3.1.179). Catalysed by 3-oxoacyl-[acyl-carrier-protein] synthase II: A4E84_12455, A4E84_22110.
  3-Oxostearoyl-[acp] <=> (3R)-3-Hydroxyoctadecanoyl-[acyl-carrier protein]. 3-Oxostearoyl-[acp] + NADPH + H+ <=> (3R)-3-Hydroxyoctadecanoyl-[acyl-carrier protein] + NADP+ (R07763, EC 1.1.1.100). Catalysed by 3-oxoacyl-[acyl-carrier protein] reductase: A4E84_06285, A4E84_06590, A4E84_09155, A4E84_09240, fabG, A4E84_29415, A4E84_32395.
  Octadecanoyl-[acyl-carrier protein] => Oleoyl-[acyl-carrier protein]. Octadecanoyl-[acyl-carrier protein] + 2 Reduced ferredoxin + Oxygen + 2 H+ <=> Oleoyl-[acyl-carrier protein] + 2 Oxidized ferredoxin + 2 H2O (R03370, EC 1.14.19.2). Catalysed by acyl-[acyl-carrier protein] desaturase: A4E84_34520.
  Hexadecanoyl-[acp] => Hexadecenoyl-[acyl-carrier protein]. Hexadecanoyl-[acp] + 2 Reduced ferredoxin + Oxygen + 2 H+ <=> Hexadecenoyl-[acyl-carrier protein] + 2 Oxidized ferredoxin + 2 H2O (R08161, EC 1.14.19.2). Catalysed by acyl-[acyl-carrier protein] desaturase: A4E84_34520.
  Long-chain fatty acid => Long-chain acyl-CoA. ATP + Long-chain fatty acid + CoA <=> AMP + Diphosphate + Long-chain acyl-CoA (R00390, EC 6.2.1.3). Catalysed by long-chain-fatty-acid---CoA ligase: A4E84_02140, A4E84_02730, A4E84_08470, A4E84_11000, A4E84_13415, A4E84_14300, A4E84_23430, A4E84_32310, A4E84_33680, A4E84_36495.

## Other genes on the map
  A4E84_03145: phosphopantetheine-binding protein [K02078]
  A4E84_12450: acyl carrier protein [K02078]
  A4E84_00850: short chain dehydrogenase [K28220; EC 1.1.-.-]

## Modules complete in this genome
  beta-Oxidation, acyl-CoA synthesis (M00086)
